2885351.3 (emmamglass/ProbioticsAndWomensHealth): genome-scale metabolic model of Hominisplanchenecus faecis
File 2885351.3.sbml in the GitHub repository emmamglass/ProbioticsAndWomensHealth.

The model has 969 reactions, 1010 metabolites and 798 genes. Metabolites by compartment: cytosol 960, extracellular 50.
The model file names no subsystems; reactions are grouped by the subsystem or pathway that their identifiers have in BiGG, VMH, KEGG or MetaCyc, so a group may be only a fragment of its pathway.

Subsystems (reactions, genes):
- Reactions with no subsystem: 98, 131
- Purine metabolism: 69, 90
- Pyrimidine metabolism: 58, 49
- Exchange and demand reactions: 51, 0
- Transport: 41, 0
- Porphyrin and chlorophyll metabolism: 40, 48
- Fatty acid biosynthesis: 36, 13
- Arginine and proline metabolism: 27, 26
- Glycolysis / Gluconeogenesis: 25, 28
- Phenylalanine, tyrosine and tryptophan biosynthesis: 22, 28
- Cysteine and methionine metabolism: 18, 33
- Valine, leucine and isoleucine biosynthesis: 17, 10
- Glycine, serine and threonine metabolism: 17, 17
- One carbon pool by folate: 16, 16
- Lysine biosynthesis: 16, 24
- Nicotinate and nicotinamide metabolism: 15, 18
- Pantothenate and CoA biosynthesis: 14, 12
- Starch and sucrose metabolism: 14, 26
- Pentose phosphate pathway: 13, 16
- Amino sugar and nucleotide sugar metabolism: 13, 25
- Histidine metabolism: 13, 14
- Alanine, aspartate and glutamate metabolism: 13, 24
- Ubiquinone and other terpenoid-quinone biosynthesis: 13, 11
- Terpenoid backbone biosynthesis: 12, 14
- Galactose metabolism: 12, 23
- Fructose and mannose metabolism: 12, 20
- Folate biosynthesis: 12, 13
- Riboflavin metabolism: 10, 14
- Glycerophospholipid metabolism: 10, 14
- Phenylalanine metabolism: 10, 12
- Pyruvate metabolism: 9, 13
- Glycerolipid metabolism: 9, 9
- Valine, leucine and isoleucine degradation: 9, 5
- Peptidoglycan biosynthesis: 8, 11
- Thiamine metabolism: 8, 9
- Methane metabolism: 8, 15
- Propanoate metabolism: 7, 8
- Citrate cycle (TCA cycle): 7, 13
- Glyoxylate and dicarboxylate metabolism: 7, 13
- Vitamin B6 metabolism: 7, 4
- Drug metabolism - other enzymes: 7, 8
- Fatty acid elongation: 7, 1
- Glutathione metabolism: 6, 5
- Pentose and glucuronate interconversions: 6, 6
- Glucosinolate biosynthesis: 6, 1
- Streptomycin biosynthesis: 5, 7
- Selenocompound metabolism: 5, 14
- Tryptophan metabolism: 5, 5
- Nitrogen metabolism: 5, 14
- Sulfur metabolism: 5, 5
- Chlorocyclohexane and chlorobenzene degradation: 5, 1
- beta-Alanine metabolism: 4, 4
- Lipopolysaccharide biosynthesis: 4, 4
- Benzoate degradation: 4, 5
- Aminobenzoate degradation: 4, 6
- Primary bile acid biosynthesis: 4, 1
- Sphingolipid metabolism: 3, 14
- Chloroalkane and chloroalkene degradation: 3, 4
- D-Glutamine and D-glutamate metabolism: 3, 4
- D-Alanine metabolism: 3, 4
- Fatty Acid Degradation: 2, 2
- Limonene and pinene degradation: 2, 2
- molybdenum cofactor biosynthesis: 2, 5
- Cyanoamino acid metabolism: 2, 6
- Phenylpropanoid biosynthesis: 2, 7
- Carbon fixation in photosynthetic organisms: 2, 3
- Taurine and hypotaurine metabolism: 2, 2
- Aminoacyl-tRNA biosynthesis: 2, 3
- Butirosin and neomycin biosynthesis: 2, 1
- Biotin metabolism: 2, 2
- Fluorobenzoate degradation: 2, 1
- Toluene degradation: 2, 1
- archaetidylserine and archaetidylethanolamine biosynthesis: 2, 0
- Glycosphingolipid biosynthesis - ganglio series: 1, 6
- lactose degradation II: 1, 10
- Ascorbate and aldarate metabolism: 1, 1
- Biosynthesis of type II polyketide products: 1, 1
- Biosynthesis of ansamycins: 1, 2
- trehalose degradation I (low osmolarity): 1, 1
- Metabolism of xenobiotics by cytochrome P450: 1, 1
- superpathway of seleno-compound metabolism: 1, 2
- citrate lyase activation: 1, 1
- N-Glycan biosynthesis: 1, 2
- Carbon fixation pathways in prokaryotes: 1, 1
- Phosphonate and phosphinate metabolism: 1, 1
- glycerol degradation V: 1, 1
- Biosynthesis of unsaturated fatty acids: 1, 1
- Styrene degradation: 1, 2
- Retinol metabolism: 1, 1
- unsaturated, even numbered fatty acid beta-oxidation: 1, 1
- Steroid hormone biosynthesis: 1, 1
- Caprolactam degradation: 1, 1
- nitrite-dependent anaerobic methane oxidation: 1, 0
- Bisphenol degradation: 1, 0
- rubber biosynthesis: 1, 0
- nitrate reduction I (denitrification): 1, 0
- L-methionine biosynthesis IV (archaea): 1, 0
- poly(ribitol phosphate) wall teichoic acid biosynthesis I (B. subtilis): 1, 0
- Tyrosine metabolism: 1, 0
- enterobacterial common antigen biosynthesis: 1, 0
- nitrate reduction V (assimilatory): 1, 0
- 4-aminophenol degradation: 1, 0
- oleoresin monoterpene volatiles biosynthesis: 1, 0
- Monoterpenoid biosynthesis: 1, 0
- L-lysine biosynthesis I: 1, 0
- iron reduction and absorption: 1, 0

Biomass reaction Biomass Reaction: 0.4 Protein biosynthesis + 0.15 RNA transcription + 0.05 DNA replication + 0.05 Lipid + 0.2 Cell Wall polymer + 0.2 Cofactor Pool + 20 H2O + 20 ATP => Biomass + 20 ADP + 20 Phosphate